Vitamin B6 metabolism in Candidatus Moranella endobia PCIT
Subsystem of KBase model GCF_000219175.1, a genome-scale metabolic model of Candidatus Moranella endobia PCIT. It holds 5 reactions and 4 genes.
The model file names no subsystems; reactions are grouped by the subsystem or pathway that their identifiers have in BiGG, VMH, KEGG or MetaCyc, so a group may be only a fragment of its pathway.

1. pyridoxine 5'-phosphate synthase, EC 2.6.99.2
   1-deoxy-D-xylulose5-phosphate + 3-Amino-2-oxopropyl phosphate -> 2 H2O + Phosphate + H+ + Pyridoxine phosphate  (cytosol)
   Genes: MEPCIT_RS01330
   KEGG R05838

2. D-erythrose 4-phosphate:NAD+ oxidoreductase, EC 1.2.1.72
   H2O + NAD + D-Erythrose4-phosphate -> NADH + 2 H+ + 4-Phosphoerythronate  (cytosol)
   Genes: MEPCIT_RS00245
   KEGG R01825

3. NAD-dependent threonine 4-phosphate dehydrogenase, EC 1.1.1.262
   NAD + 4-(Phosphonooxy)-threonine <-> NADH + H+ + 2-Amino-3-oxo-4-phosphonooxybutyrate  (cytosol)
   Genes: MEPCIT_RS00265
   KEGG R05681

4. O-Phospho-4-hydroxy-L-threonine:2-oxoglutarate aminotransferase, EC 2.6.1.52
   2-Oxoglutarate + 4-(Phosphonooxy)-threonine <-> L-Glutamate + 2-Oxo-3-hydroxy-4-phosphobutanoate  (cytosol)
   Genes: MEPCIT_RS00900
   KEGG R05085

5. Pyridoxal 5-phosphate synthase
   L-Glutamine + Glyceraldehyde3-phosphate + D-Ribulose5-phosphate -> 3 H2O + Phosphate + Pyridoxal phosphate + L-Glutamate + H+  (cytosol)

Genes: MEPCIT_RS01330, MEPCIT_RS00245, MEPCIT_RS00265, MEPCIT_RS00900